MapMan bin: Protein homeostasis > ubiquitin-proteasome system > 26S proteasome > 20S core particle > beta-type components > component beta type-6
Species: Brassica oleracea
Database: MapMan bin assignment (PLAZA 5.0)
Identifier: 19.2.5.1.2.6
Parent bin: Protein homeostasis > ubiquitin-proteasome system > 26S proteasome > 20S core particle > beta-type components

Genes assigned to this bin (4):
- BolC8t51168H
- BolC6t37867H
- BolC1t03897H
- BolC4t24727H
